Pathway: DNA replication - Halarcobacter bivalviorum
KEGG pathway hbv03030
Organism: Halarcobacter bivalviorum (Prokaryotes > Bacteria > Campylobacterota > Halarcobacter)
Genes are placed on KEGG's reference pathway by orthology. The organism may not use every step.
Class: Genetic Information Processing > Replication and repair

Genes
* ligA (ABIV_1131): DNA ligase, NAD-dependent [K01972; EC 6.5.1.2]
* dnaB (ABIV_1782): replicative DNA helicase [K02314; EC 5.6.2.3]
* dnaG (ABIV_1983): DNA primase [K02316; EC 2.7.7.101]
* dnaE (ABIV_2553): DNA polymerase III, alpha subunit [K02337; EC 2.7.7.7]
* dnaN (ABIV_0002): DNA polymerase III, beta subunit [K02338; EC 2.7.7.7]
* holA (ABIV_2327): DNA polymerase III, delta subunit [K02340; EC 2.7.7.7]
* holB (ABIV_1319): DNA polymerase III, delta prime subunit [K02341; EC 2.7.7.7]
* dnaQ1 (ABIV_0578): DNA polymerase III, epsilon subunit [K02342; EC 2.7.7.7]
* dnaQ2 (ABIV_0584): DNA polymerase III, epsilon subunit [K02342; EC 2.7.7.7]
* ABIV_1021: DEDDh 3'-5' exonuclease domain family protein [K02342; EC 2.7.7.7]
* dnaQ3 (ABIV_1660): DNA polymerase III, epsilon subunit [K02342; EC 2.7.7.7]
* dnaX (ABIV_0286): DNA polymerase III, gamma and tau subunits [K02343; EC 2.7.7.7]
* ssb (ABIV_2325): single-strand DNA-binding protein [K03111]
* ABIV_1550: ribonuclease H family protein [K03469; EC 3.1.26.4]
* rnhA (ABIV_1985): ribonuclease HI [K03469; EC 3.1.26.4]
* rnhB (ABIV_2005): ribonuclease HII [K03470; EC 3.1.26.4]
